# A0A8I6A6C3
Organism: Rattus norvegicus (translated from human by orthology)
Evidence: text mining, prediction, high-throughput screens or automatic expansion of pathway diagrams; not curated as such by hand
Identifier: A0A8I6A6C3

Text-mined or predicted regulation:
1. Transcription factors without a cited paper, each regulates transcription of A0A8I6A6C3: A0A8I5ZMQ8, Egr1, Ets1, Fos, Tal1, Tfap2c [PAZAR, DoRothEA confidence D]